Glutathione metabolism in Acidovorax kalamii

Class: Sulfur metabolism. Proteins placed by automatic annotation (unreviewed entries).

Member: gamma-glutamyltransferase (EC 2.3.2.2); glutathione gamma-glutamate hydrolase (EC 3.4.19.13). Genes: ggt (CBY09_12690, A0A235ELA7), ggt (CBY09_04605, A0A235EPY9)
  an N-terminal (5-L-glutamyl)-[peptide] + an alpha-amino acid = 5-L-glutamyl amino acid + an N-terminal L-alpha-aminoacyl-[peptide] [RHEA:23904]
  an S-substituted glutathione + H2O = an S-substituted L-cysteinylglycine + L-glutamate [RHEA:59468]
  glutathione + H2O = L-cysteinylglycine + L-glutamate [RHEA:28807]
